A KEGG organism pathway
Organism: Dissulfurimicrobium hydrothermale (Prokaryotes > Bacteria > Deltaproteobacteria > Dissulfurimicrobium)
Derived from the reference map by orthology, which does not show that the pathway is active here.

[Reaction sequence 1]
1) Sedoheptulose 7-phosphate <=> D-glycero-beta-D-manno-Heptose 7-phosphate (R05645, EC 5.3.1.28). Catalysed by D-sedoheptulose 7-phosphate isomerase: LGS26_08455.
2) D-glycero-beta-D-manno-Heptose 7-phosphate => D-glycero-beta-D-manno-Heptose 1,7-bisphosphate. ATP + D-glycero-beta-D-manno-Heptose 7-phosphate <=> ADP + D-glycero-beta-D-manno-Heptose 1,7-bisphosphate (R05646, EC 2.7.1.167). Catalysed by D-glycero-beta-D-manno-heptose-7-phosphate kinase: rfaE1 (LGS26_02410).
3) D-glycero-beta-D-manno-Heptose 1,7-bisphosphate => D-glycero-beta-D-manno-Heptose 1-phosphate. D-glycero-beta-D-manno-Heptose 1,7-bisphosphate + H2O <=> D-glycero-beta-D-manno-Heptose 1-phosphate + Orthophosphate (R05647, EC 3.1.3.82). Catalysed by D-glycero-D-manno-heptose 1,7-bisphosphate phosphatase: gmhB (LGS26_02425).
4) D-glycero-beta-D-manno-Heptose 1-phosphate => ADP-D-glycero-beta-D-manno-heptose. ATP + D-glycero-beta-D-manno-Heptose 1-phosphate <=> Diphosphate + ADP-D-glycero-beta-D-manno-heptose (R05644, EC 2.7.7.70). Catalysed by D-glycero-beta-D-manno-heptose 1-phosphate adenylyltransferase: rfaE2 (LGS26_08325).
5) ADP-D-glycero-beta-D-manno-heptose <=> ADP-L-glycero-beta-D-manno-heptose (R05176, EC 5.1.3.20). Catalysed by ADP-L-glycero-D-manno-heptose 6-epimerase: rfaD (LGS26_02385).

[Reaction sequence 2]
1) D-Ribulose 5-phosphate <=> D-Arabinose 5-phosphate. D-Arabinose 5-phosphate <=> D-Ribulose 5-phosphate (R01530, EC 5.3.1.13). Catalysed by arabinose-5-phosphate isomerase: LGS26_02440.
2) D-Arabinose 5-phosphate => 3-Deoxy-D-manno-octulosonate 8-phosphate. 3-Deoxy-D-manno-octulosonate 8-phosphate + Orthophosphate <=> Phosphoenolpyruvate + D-Arabinose 5-phosphate + H2O (R03254, EC 2.5.1.55). Catalysed by 2-dehydro-3-deoxyphosphooctonate aldolase (KDO 8-P synthase): kdsA (LGS26_08575).
3) 3-Deoxy-D-manno-octulosonate 8-phosphate => 3-Deoxy-D-manno-octulosonate. 3-Deoxy-D-manno-octulosonate 8-phosphate + H2O <=> 3-Deoxy-D-manno-octulosonate + Orthophosphate (R03350, EC 3.1.3.45). Catalysed by 3-deoxy-D-manno-octulosonate 8-phosphate phosphatase (KDO 8-P phosphatase): LGS26_08570.
4) 3-Deoxy-D-manno-octulosonate => CMP-3-deoxy-D-manno-octulosonate. CTP + 3-Deoxy-D-manno-octulosonate <=> Diphosphate + CMP-3-deoxy-D-manno-octulosonate (R03351, EC 2.7.7.38). Catalysed by 3-deoxy-manno-octulosonate cytidylyltransferase (CMP-KDO synthetase): kdsB (LGS26_09600).

[Reaction sequence 3]
1) D-Glucose 1-phosphate => dTDP-glucose. dTTP + D-Glucose 1-phosphate <=> Diphosphate + dTDP-glucose (R02328, EC 2.7.7.24). Catalysed by glucose-1-phosphate thymidylyltransferase: rfbA (LGS26_02320).
2) dTDP-glucose => dTDP-4-oxo-6-deoxy-D-glucose. dTDP-glucose <=> dTDP-4-oxo-6-deoxy-D-glucose + H2O (R06513, EC 4.2.1.46). Catalysed by dTDP-glucose 4,6-dehydratase: rfbB (LGS26_02325).
3) dTDP-4-oxo-6-deoxy-D-glucose <=> dTDP-4-dehydro-beta-L-rhamnose (R06514, EC 5.1.3.13). Catalysed by dTDP-4-dehydrorhamnose 3,5-epimerase: rfbC (LGS26_04605).
4) dTDP-4-dehydro-beta-L-rhamnose => dTDP-L-rhamnose. dTDP-L-rhamnose + NADP+ <=> dTDP-4-dehydro-beta-L-rhamnose + NADPH + H+ (R02777, EC 1.1.1.133). Catalysed by dTDP-4-dehydrorhamnose reductase: rfbD (LGS26_04600).

[Reaction sequence 4 (genes listed for only part of it)]
1) UDP-glucose => UDP-glucuronate. UDP-glucose + H2O + 2 NAD+ <=> UDP-glucuronate + 2 NADH + 2 H+ (R00286, EC 1.1.1.22). Catalysed by UDPglucose 6-dehydrogenase: LGS26_02160.
2) UDP-glucuronate => UDP-L-Ara4O. Reaction R07658. No gene is listed for this step.
3) UDP-L-Ara4O => UDP-L-Ara4N. Reaction R07659. No gene is listed for this step.
4) UDP-L-Ara4N => UDP-L-Ara4FN. Reaction R07660. No gene is listed for this step.
5) UDP-L-Ara4FN => Undecaprenyl phosphate alpha-L-Ara4FN. UDP-L-Ara4FN + di-trans,poly-cis-Undecaprenyl phosphate <=> Undecaprenyl phosphate alpha-L-Ara4FN + UDP (R07661, EC 2.4.2.53). Catalysed by undecaprenyl-phosphate 4-deoxy-4-formamido-L-arabinose transferase: LGS26_06010.
6) Undecaprenyl phosphate alpha-L-Ara4FN => Undecaprenyl phosphate alpha-L-Ara4N. Undecaprenyl phosphate alpha-L-Ara4FN + H2O <=> Undecaprenyl phosphate alpha-L-Ara4N + Formate (R07662, EC 3.5.1.-). Catalysed by undecaprenyl phosphate-alpha-L-ara4FN deformylase: LGS26_05990.

[Reaction sequence 5 (genes listed for only part of it)]
1) Sedoheptulose 7-phosphate <=> D-glycero-alpha-D-manno-Heptose 7-phosphate (R09769, EC 5.3.1.28). Catalysed by D-sedoheptulose 7-phosphate isomerase: LGS26_08455.
2) D-glycero-alpha-D-manno-Heptose 7-phosphate => D-glycero-alpha-D-manno-Heptose 1,7-bisphosphate. Reaction R09770. No gene is listed for this step.
3) D-glycero-alpha-D-manno-Heptose 1,7-bisphosphate => D-glycero-alpha-D-manno-Heptose 1-phosphate. D-glycero-alpha-D-manno-Heptose 1,7-bisphosphate + H2O <=> D-glycero-alpha-D-manno-Heptose 1-phosphate + Orthophosphate (R09771, EC 3.1.3.83). Catalysed by D-glycero-D-manno-heptose 1,7-bisphosphate phosphatase: gmhB.
4) D-glycero-alpha-D-manno-Heptose 1-phosphate => GDP-D-glycero-alpha-D-manno-heptose. Reaction R09772. No gene is listed for this step.

[Further reactions]
UDP-N-acetyl-alpha-D-glucosamine => UDP-2-acetamido-2,6-dideoxy-beta-L-arabino-hexos-4-ulose. UDP-N-acetyl-alpha-D-glucosamine <=> UDP-2-acetamido-2,6-dideoxy-beta-L-arabino-hexos-4-ulose + H2O (R09697, EC 4.2.1.115). Catalysed by UDP-N-acetylglucosamine 4,6-dehydratase: pseB (LGS26_05275).
Pseudaminic acid => CMP-pseudaminic acid. Pseudaminic acid + CTP <=> CMP-pseudaminic acid + Diphosphate (R09843, EC 2.7.7.81). Catalysed by pseudaminic acid cytidylyltransferase: pseF (LGS26_05265).
UDP-2-acetamido-2-deoxy-alpha-D-ribo-hex-3-uluronate => UDP-2-acetamido-3-amino-2,3-dideoxy-alpha-D-glucuronate. UDP-2-acetamido-2-deoxy-alpha-D-ribo-hex-3-uluronate + L-Glutamate <=> UDP-2-acetamido-3-amino-2,3-dideoxy-alpha-D-glucuronate + 2-Oxoglutarate (R10141, EC 2.6.1.98). Catalysed by UDP-2-acetamido-2-deoxy-ribo-hexuluronate aminotransferase: LGS26_08940.
GDP-mannose => GDP-4-dehydro-6-deoxy-D-mannose. GDP-mannose <=> GDP-4-dehydro-6-deoxy-D-mannose + H2O (R00888, EC 4.2.1.47). Catalysed by GDPmannose 4,6-dehydratase: gmd (LGS26_00740).
D-Mannose 1-phosphate <=> GDP-mannose. GTP + D-Mannose 1-phosphate <=> Diphosphate + GDP-mannose (R00885, EC 2.7.7.13). Catalysed by mannose-1-phosphate guanylyltransferase: LGS26_05740; mannose-1-phosphate guanylyltransferase: LGS26_04540; mannose-1-phosphate guanylyltransferase / mannose-6-phosphate isomerase: LGS26_05550.
D-Glucose 1-phosphate <=> UDP-glucose. UTP + D-Glucose 1-phosphate <=> Diphosphate + UDP-glucose (R00289, EC 2.7.7.9). Catalysed by UTP--glucose-1-phosphate uridylyltransferase: galU (LGS26_07180).
N-Acetyl-alpha-D-glucosamine 1-phosphate => UDP-N-acetyl-alpha-D-glucosamine. UTP + N-Acetyl-alpha-D-glucosamine 1-phosphate <=> Diphosphate + UDP-N-acetyl-alpha-D-glucosamine (R00416, EC 2.7.7.23). Catalysed by bifunctional UDP-N-acetylglucosamine pyrophosphorylase / glucosamine-1-phosphate N-acetyltransferase: LGS26_00645.

[Compounds on the reference map, across all species]
UDP-glucose; UDP-N-acetyl-alpha-D-glucosamine; UDP-alpha-D-galactose; D-Fructose 6-phosphate; GDP-mannose; D-Glucose 1-phosphate; CMP-N-acetylneuraminate; UDP-glucuronate; UDP-N-acetyl-D-galactosamine; N-Acetylneuraminate; D-Mannose 6-phosphate; GDP-L-fucose; CDP-glucose; UDP-D-galacturonate; D-Mannose 1-phosphate; N-Acetyl-D-mannosamine; dTDP-4-dehydro-beta-L-rhamnose; dTDP-glucose; UDP-N-acetyl-D-mannosamine; CDP-4-dehydro-6-deoxy-D-glucose; GDP-4-dehydro-6-deoxy-D-mannose; CDP-abequose; UDP-L-iduronate; GDP-6-deoxy-D-talose; GDP-6-deoxy-D-mannose; dTDP-6-deoxy-beta-L-talose; dTDP-L-rhamnose; CDP-3,6-dideoxy-D-glucose; CDP-3,6-dideoxy-D-mannose; UDP-alpha-D-galactofuranose; dTDP-4-amino-4,6-dideoxy-D-glucose; CDP-4-dehydro-3,6-dideoxy-D-glucose; dTDP-4-amino-4,6-dideoxy-D-galactose; N-Acetyl-alpha-D-glucosamine 1-phosphate; UDP-N-acetyl-2-amino-2-deoxy-D-glucuronate; UDP-2-acetamido-4-dehydro-2,6-dideoxyglucose; UDP-2-acetamido-4-amino-2,4,6-trideoxy-alpha-D-glucose; dTDP-4-acetamido-4,6-dideoxy-D-glucose; UDP-N-acetyl-D-mannosaminouronate; dTDP-D-fucose; dTDP-4-oxo-6-deoxy-D-glucose; dTDP-3-oxo-6-deoxy-D-glucose; dTDP-3-amino-3,6-dideoxy-D-glucose; UDP-N-acetyl-D-galactosaminuronic acid; CDP-4-dehydro-3,6-dideoxy-D-glucose epimer; CDP-ascarylose; UDP-2,3-diacetamido-2,3-dideoxy-alpha-D-glucuronate; UDP-2,3-diacetamido-2,3-dideoxy-alpha-D-mannuronate; UDP-2-acetamido-2,6-dideoxy-beta-L-arabino-hexos-4-ulose; dTDP-3-amino-3,6-dideoxy-alpha-D-galactopyranose; dTDP-3-dehydro-6-deoxy-alpha-D-galactopyranose; UDP-4-amino-4,6-dideoxy-N-acetyl-beta-L-altrosamine; UDP-2,4-bis(acetamido)-2,4,6-trideoxy-beta-L-altropyranose; 2,4-Bis(acetamido)-2,4,6-trideoxy-beta-L-altropyranose; Pseudaminic acid; CMP-pseudaminic acid; dTDP-3-acetamido-3,6-dideoxy-alpha-D-galactopyranose; UDP-2-acetamido-3-amino-2,3-dideoxy-alpha-D-glucuronate; UDP-2-acetamido-2-deoxy-alpha-D-ribo-hex-3-uluronate; dTDP-4-acetamido-4,6-dideoxy-alpha-D-galactose; GDP-4-dehydro-3,6-dideoxy-alpha-D-mannose; GDP-beta-L-colitose; GDP-4-amino-4,6-dideoxy-alpha-D-mannose; GDP-4-acetamido-4,6-dideoxy-alpha-D-mannose; dTDP-alpha-D-fucofuranose; UDP-2-acetamido-2,6-dideoxy-beta-L-talose; UDP-2-acetamido-2,6-dideoxy-beta-L-lyxo-4-hexulose; UDP-N-acetyl-beta-L-fucosamine; UDP-2-acetamido-2-deoxy-alpha-D-galacturonamide; UDP-2,3-dideoxy-2-acetamido-3-acetamidino-alpha-D-mannuronic acid; UDP-2-acetamido-4-(D-alanylamino)-2,4,6-trideoxy-alpha-D-glucopyranose; UDP-2-acetamido-4-(D-alanylamino)-2,4,6-trideoxy-alpha-D-mannopyranose; 2-Acetamido-4-(D-alanylamino)-2,4,6-trideoxy-D-mannopyranose; 5-N-Acetyl-7-N-(D-alanyl)-legionaminic acid; CMP-5-N-acetyl-7-N-(D-alanyl)-legionaminic acid; UDP-2,4-diacetamido-2,4,6-trideoxy-beta-L-idose; UDP-2,4-diacetamido-2,4,6-trideoxy-beta-L-gulose; 2,4-Diacetamido-2,4,6-trideoxy-beta-L-gulose; 5,7-Diacetamido-3,5,7,9-tetradeoxy-L-glycero-D-galacto-non-2-ulosonic acid; CMP-5,7-diacetamido-3,5,7,9-tetradeoxy-L-glycero-D-galacto-non-2-ulosonic acid; dTDP-3-acetamido-3,6-dideoxy-alpha-D-glucose; UDP-2-acetamido-2,6-dideoxy-beta-L-mannose; UDP-2-acetamido-2,6-dideoxy-beta-L-glucose; UDP-2-acetamido-2,6-dideoxy-alpha-D-galactose; UDP-2-acetamido-2,6-dideoxy-alpha-D-glucose; UDP-2,6-dideoxy-2-acetamidino-beta-L-galactose; UDP-4-amino-4,6-dideoxy-N-acetyl-beta-L-idosamine; GDP-N-formyl-alpha-D-perosamine; UDP-2-acetamido-4-amino-2,4,6-trideoxy-D-galactose; UDP-2-acetamido-2-deoxy-L-altruronic acid

Name of this pathway: O-Antigen nucleotide sugar biosynthesis - Dissulfurimicrobium hydrothermale
KEGG pathway dhr00541
Class: Metabolism > Glycan biosynthesis and metabolism

The O-antigen is a repetitive glycan polymer with a repeat unit of two to six sugar residues, and comprises the outermost and immunogenic domain of the lipopolysaccharide (map00540). Most of the sugar residues are derived from nucleotide sugars and the genes for their biosynthesis seem to be well conserved among Gram-negative bacterial species. They include UDP-sugars synthesized from Glc-1P via UDP-Glc or from GlcNAc-1P via UDP-GlcNAc, GDP-sugars synthesized from Fru-6P via GDP-Man, and dTDP-sugars and CDP-sugars synthesized from Glc-1P via dTDP-Glc and CDP-Glc, respectively. CMP-sugars are also synthesized from UDP-GlcNAc. The O-antigen nucleotide sugar biosynthesis genes often form gene clusters with glycosyltransferase genes and other processing genes such as for translocation and polymerization.

[Modules complete in this genome]
CMP-KDO biosynthesis, ribulose-5P => CMP-KDO (M00063)
ADP-LDmanHep biosynthesis, sedoheptulose-7P => ADP-LDmanHep (M00064)
dTDP-L-Rha biosynthesis, Glc-1P => dTDP-L-Rha (M00793)

[Related pathways]
Amino sugar and nucleotide sugar metabolism
